Path2Models BMID000000142021: Nicotinate and nicotinamide metabolism
Organism: Pyrobaculum oguniense (strain DSM 13380 / JCM 10595 / TE7)
11 reactions and 10 genes.
The model assigns no subsystems; reactions are grouped by the KEGG pathway of their KEGG reaction, so a group may be only a fragment of its pathway. Arrows are two-way because the pipeline did not curate directions.

- Iminoaspartate + glycerone phosphate ⇌ 2 H2O + quinolinate(2-) + phosphate in the intracellular. glycerone phosphate:iminosuccinate alkyltransferase (cyclizing) (EC 2.5.1.72), encoded by Pogu_0570.
- 2 H(+) + 5-phosphoribosyl diphosphate + quinolinate(2-) ⇌ diphosphate(3-) + CO(2) + nicotinate beta-D-ribonucleotide in the intracellular. Nicotinate-nucleotide:pyrophosphate phosphoribosyltransferase (carboxylating) (EC 2.4.2.19), encoded by Pogu_0569.
- nicotinate beta-D-ribonucleotide + H2O ⇌ beta-D-ribosylnicotinate + phosphate in the intracellular. Nicotinate D-ribonucleotide phosphohydrolase (EC 3.1.3.5), encoded by Pogu_0170 or Pogu_1332.
- H(+) + nicotinate beta-D-ribonucleotide + ATP ⇌ diphosphate(3-) + deamido-NAD(2-) in the intracellular. ATP:nicotinamide-nucleotide adenylyltransferase (EC 2.7.7.1, 2.7.7.18), encoded by Pogu_0306 or Pogu_1997.
- H(+) + diphosphate(3-) + AMP + NAD(+) ⇌ NH4(+) + ATP + deamido-NAD(2-) in the intracellular. deamido-NAD+:ammonia ligase (AMP-forming) (EC 6.3.1.5, 6.3.5.1), encoded by Pogu_2092.
- H2O + ATP + deamido-NAD(2-) + L-glutamine zwitterion ⇌ H(+) + diphosphate(3-) + AMP + NAD(+) + L-glutamate in the intracellular. Deamido-NAD+:L-glutamine amido-ligase (AMP-forming) (EC 6.3.1.5, 6.3.5.1), encoded by Pogu_2092.
- H(+) + ATP + beta-nicotinamide D-ribonucleotide ⇌ diphosphate(3-) + NAD(+) in the intracellular. ATP:nicotinamide-nucleotide adenylyltransferase (EC 2.7.7.1, 2.7.7.18), encoded by Pogu_0306 or Pogu_1997.
- H(+) + NADP(+) + ADP ⇌ ATP + NAD(+) in the intracellular. ATP:NAD+ 2'-phosphotransferase (EC 2.7.1.23), encoded by Pogu_0571 or Pogu_2582.
- NADPH + NAD(+) ⇌ NADH(2-) + NADP(+) in the intracellular. NADPH:NAD+ oxidoreductase (EC 1.6.1.1, 1.6.1.2), encoded by Pogu_0571 or Pogu_2582.
- H(+) + nicotinate + 5-phosphoribosyl diphosphate ⇌ diphosphate(3-) + nicotinate beta-D-ribonucleotide in the intracellular. Nicotinate D-ribonucleotide:diphosphate phosphoribosyltransferase (EC 2.4.2.11), encoded by Pogu_0858.
- H2O + beta-nicotinamide D-ribonucleotide ⇌ beta-nicotinamide D-riboside + phosphate in the intracellular. Nicotinamide ribonucleotide phosphohydrolase (EC 3.1.3.5), encoded by Pogu_0170 or Pogu_1332.

Genes: Pogu_0570, Pogu_0569, Pogu_0170, Pogu_1332, Pogu_0306, Pogu_1997, Pogu_2092, Pogu_0858, Pogu_0571, Pogu_2582